Lipoprotein biosynthesis (signal peptide cleavage) in Luteibacter pinisoli

Class: Protein modification. Proteins placed by automatic annotation (unreviewed entries).

Other members. Genes: lspA (FIV34_15090, A0A4Y5Z8G5)
